glycine biosynthesis

Organism: Solanum tuberosum
Source: PotatoCyc table of 20230103 (computationally predicted pathway/genome database)

Reaction steps:
1. L-glutamate + glyoxylate <=> 2-oxoglutarate + glycine (EC 2.6.1.4; GLYCINE-AMINOTRANSFERASE-RXN)
   enzyme: glycine transaminase, encoded by Soltu.DM.01G003360, Soltu.DM.03G037400, Soltu.DM.05G009660, Soltu.DM.12G001000
2. glyoxylate + L-serine <=> glycine + hydroxypyruvate (EC 2.6.1.45; SERINE-GLYOXYLATE-AMINOTRANSFERASE-RXN)
   no enzyme is linked to this step in the database
3. L-threonine <=> glycine + acetaldehyde (EC 4.1.2.48, 4.1.2.5; THREONINE-ALDOLASE-RXN)
   enzyme: threonine aldolase, encoded by Soltu.DM.04G006830
4. L-serine + a tetrahydrofolate <=> glycine + a 5,10-methylenetetrahydrofolate + H2O (EC 2.1.2.1; GLYOHMETRANS-RXN)
   enzyme: 5,10-methylenetetrahydrofolate:glycine hydroxymethyltransferase, encoded by Soltu.DM.01G027900, Soltu.DM.01G038690, Soltu.DM.01G042910, Soltu.DM.02G026870, Soltu.DM.04G031490, Soltu.DM.05G023990, Soltu.DM.07G013380, Soltu.DM.08G013650, Soltu.DM.08G015230, Soltu.DM.08G017450, Soltu.DM.10G015430, Soltu.DM.12G002630, Soltu.DM.12G004430

Genes (18): Soltu.DM.01G003360, Soltu.DM.03G037400, Soltu.DM.05G009660, Soltu.DM.12G001000, Soltu.DM.04G006830, Soltu.DM.01G027900, Soltu.DM.01G038690, Soltu.DM.01G042910, Soltu.DM.02G026870, Soltu.DM.04G031490, Soltu.DM.05G023990, Soltu.DM.07G013380, Soltu.DM.08G013650, Soltu.DM.08G015230, Soltu.DM.08G017450, Soltu.DM.10G015430, Soltu.DM.12G002630, Soltu.DM.12G004430

Identifier: GLYSYN2-PWY
Pathway class: Glycine Biosynthesis
Linked pathways: L-threonine -> L-threonine biosynthesis; L-serine -> L-serine biosynthesis I
Evidence in the reference record: computational

Summary (from the reference record of this pathway):
In plants, glycine can be generated from at least three routes. One involves serine hydroxymethyltransferase. Serine hydroxymethyltransferase catalyzes a reversible reaction, the interconversion of serine and glycine. The reaction equilibrium slightly favors glycine production. In leaves, during photorespiration when the high concentration of glycine is produced, the reaction is driven towards serine biosynthesis. In roots and other non-photorespiratory tissues, the enzyme more likely contributes to glycine biosynthesis. The Arabidopsis genome has at least five predicted serine hydroxymethyltransferase genes. Two of them have mitochondrial targeting signals, and the other three don't have any organelle targeting signals and probably cytosolic[PMID 10806255]. However, their molecular functions and in vivo roles remain to be characterized. Another route of glycine biosynthesis is via threonine aldolase, which converts threonine to glycine and acetaldehyde. There are two genes in Arabidopsis encoding functional threonine aldolase. Knock-out mutants of THA1 have a 50-fold buildup of threonine and a 50% decrease of glycine content in seedlings. Knock-out mutants of THA2 is lethal. The THA2 mutant can be rescued by overproduction of threonine deaminase, another route of threonine degradation, indicating that over-accumulation of threonine rather than the decrease of glycine causes the lethal phenotype. It also indicates that glycine production via the threonine aldolase route is not essential in Arabidopsis[PMID 17172352]. Glycine can also be produced from glyoxylate by glyoxylate aminotransferase. There are at least two distinct types of glyoxylate aminotransferase activities in plants. One has primarily serine:glyoxylate aminotransferase activity, the other exhibits primarily glutamate:glyoxylate aminotransferase activity. In Arabidopsis, a single gene, AGT1, encodes the former enzyme, whereas two genes AOAT1 (GGAT1) and AOAT2 (GGAT2) are responsible for the later enzyme activity. Mutations of AGT1 or AOAT1 indicate that both genes are important for photorespiration in the peroxisome[PMID 11309139, 12631323].
